FAD biosynthesis in Piliocolobus tephrosceles

Class: Cofactor biosynthesis. Proteins placed by automatic annotation (unreviewed entries).

Sub-pathway: FAD from FMN
Step 1 of 1: FAD synthase (EC 2.7.7.2). Genes: FLAD1 (A0A8C9IJ65)
  FMN + ATP + H(+) = FAD + diphosphate [RHEA:17237]
